# Proteasome - Eutypa lata
KEGG pathway ela03050
Organism: Eutypa lata (Eukaryotes > Fungi > Ascomycetes > Sordariomycetes)
Projected from a reference pathway through KEGG orthologs, so not all of it need apply to this organism.
Only part of this genome's gene assignments is listed here.
Class: Genetic Information Processing > Folding, sorting and degradation

Genes:
* UCREL1_396: putative proteasome subunit alpha type-1 protein [K02725; EC 3.4.25.1]
* UCREL1_6515: putative proteasome subunit alpha type-2 protein [K02726; EC 3.4.25.1]
* UCREL1_3016: putative proteasome component c1 protein [K02727; EC 3.4.25.1]
* UCREL1_8117: putative proteasome component y13 protein [K02728; EC 3.4.25.1]
* UCREL1_3325: putative proteasome component pup2 protein [K02729; EC 3.4.25.1]
* UCREL1_8968: putative proteasome subunit alpha type 6 protein [K02730; EC 3.4.25.1]
* UCREL1_3118: putative proteasome component pre6 protein [K02731; EC 3.4.25.1]
* UCREL1_5355: putative proteasome component c5 protein [K02732; EC 3.4.25.1]
* UCREL1_3099: putative proteasome subunit beta type-2 protein [K02734; EC 3.4.25.1]
* UCREL1_11019: putative proteasome component pup3 protein [K02735; EC 3.4.25.1]
* UCREL1_7536: putative proteasome component pre4 protein [K02736; EC 3.4.25.1]
* UCREL1_1661: putative proteasome component pre2 protein [K02737; EC 3.4.25.1]
* UCREL1_7134: putative proteasome component pre3 precursor protein [K02738; EC 3.4.25.1]
* UCREL1_5059: putative proteasome subunit beta type 7 precursor protein [K02739; EC 3.4.25.1]
* UCREL1_1896: putative 26s proteasome regulatory subunit rpn-1 protein [K03028]
* UCREL1_9893: putative 26s proteasome non-atpase regulatory subunit 4 protein [K03029]
* UCREL1_9747: putative 26s proteasome regulatory subunit protein [K03030]
* UCREL1_7729: putative 26s proteasome non-atpase regulatory subunit 8 protein [K03031]
* UCREL1_7076: putative 26s proteasome regulatory subunit rpn2 protein [K03032]
* UCREL1_10480: putative 26s proteasome non-atpase regulatory subunit 3 protein [K03033]
* UCREL1_2232: putative 26s proteasome regulatory subunit rpn5 protein [K03035]
* UCREL1_9235: putative 26s proteasome non-atpase regulatory subunit 11 protein [K03036]
* UCREL1_11214: putative 26s proteasome regulatory subunit rpn7 protein [K03037]
* UCREL1_2001: putative 26s proteasome regulatory subunit rpn-8 protein [K03038]
* UCREL1_7706: putative 26s proteasome regulatory subunit rpn9 protein [K03039]
* UCREL1_3668: putative 26s protease regulatory subunit 7 protein [K03061]
* UCREL1_2441: putative 26s protease regulatory subunit 4 protein [K03062]
* UCREL1_5501: putative 26s protease regulatory subunit 6b protein [K03063]
* UCREL1_7534: putative 26s protease subunit rpt4 protein [K03064]
* UCREL1_7009: putative 26s protease regulatory subunit 6a protein [K03065]
* UCREL1_508: putative 26s protease regulatory subunit 8 protein [K03066]
* UCREL1_594: hypothetical protein [K06691]
* UCREL1_11016: putative 26s proteasome non-atpase regulatory subunit 9 protein [K06693]
* UCREL1_9173: putative gpi mannosyltransferase protein [K06699]
* UCREL1_4442: hypothetical protein [K10881]
* UCREL1_2102: putative proteasome maturation factor protein [K11599]
